Degradation of flavonoids - Gluconobacter thailandicus
KEGG pathway gti00946
Organism: Gluconobacter thailandicus (Prokaryotes > Bacteria > Alphaproteobacteria > Gluconobacter)
Projected from a reference pathway through KEGG orthologs, so not all of it need apply to this organism.
Class: Metabolism > Biosynthesis of other secondary metabolites

Reactions:
* Daidzin => Daidzein. Daidzin + H2O <=> Daidzein + beta-D-Glucose (R13051, EC 3.2.1.21). Catalysed by beta-glucosidase: FXF46_02615.
* Genistin => Genistein. Genistin + H2O <=> Genistein + beta-D-Glucose (R13052, EC 3.2.1.21). Catalysed by beta-glucosidase: FXF46_02615.
* Isoquercitrin => Quercetin. Isoquercitrin + H2O <=> Quercetin + beta-D-Glucose (R13065, EC 3.2.1.21). Catalysed by beta-glucosidase: FXF46_02615.
* Naringenin 7-O-beta-D-glucoside => Naringenin. Naringenin 7-O-beta-D-glucoside + H2O <=> Naringenin + beta-D-Glucose (R13081, EC 3.2.1.21). Catalysed by beta-glucosidase: FXF46_02615.
